Serine biosynthesis in Pelosinus fermentans JBW45

Genome GCF_000271665.2 (Negativicutes); 3 of 4 orthologous groups present.

- SerA, Phosphoglycerate dehydrogenase (COG0111; EC 1.1.1.95): JBW_RS00505 (WP_007960907.1, 370 aa), JBW_RS02195 (WP_007958649.1, 528 aa), JBW_RS02730 (WP_007958830.1, 343 aa), JBW_RS02745 (WP_007958833.1, 320 aa), JBW_RS14450 (WP_007957665.1, 316 aa), JBW_RS15770 (WP_007958183.1, 319 aa), JBW_RS16430 (WP_007958427.1, 356 aa), JBW_RS19980 (WP_007953225.1, 315 aa), JBW_RS21260 (WP_007960146.1, 325 aa)
- SerC, Phosphoserine aminotransferase (COG1932; EC 2.6.1.52): JBW_RS02205 (WP_007958653.1, 362 aa)
- GlyA, Glycine/serine hydroxymethyltransferase (COG0112; EC 2.1.2.1): JBW_RS02705 (WP_007958817.1, 411 aa), JBW_RS16240 (WP_007958376.1, 410 aa)
Not found in this genome: SerB (COG0560)
